Organism: Spirodela polyrhiza
Source: MapMan bin assignment (MapMan store resource 545)

Genes assigned to this bin (1):
- spipo5g0035000

MapMan bin: Lipid metabolism > glycerolipid metabolism > phosphatidate biosynthesis > lyso-glycerophospholipid acyltransferase
Identifier: 5.2.1.5
Parent bin: Lipid metabolism > glycerolipid metabolism > phosphatidate biosynthesis
